Porphyrin metabolism - Streptomyces sirii
KEGG pathway ssir00860
Organism: Streptomyces sirii (Prokaryotes > Bacteria > Actinomycetota > Streptomyces)
The steps and any description are KEGG's general ones. This genome's genes are matched to them by orthology.
Only part of this genome's gene assignments is listed here.
Class: Metabolism > Metabolism of cofactors and vitamins

[Heme biosynthesis, plants and bacteria, glutamate => heme (module M00121, partly present)]
1) L-Glutamate => L-Glutamyl-tRNA(Glu). tRNA(Glu) + L-Glutamate + ATP <=> L-Glutamyl-tRNA(Glu) + Diphosphate + AMP (R05578, EC 6.1.1.17). Catalysed by glutamyl-tRNA synthetase: gltX (WAB15_28890).
2) L-Glutamyl-tRNA(Glu) => (S)-4-Amino-5-oxopentanoate. Reaction R04109.
3) (S)-4-Amino-5-oxopentanoate => 5-Aminolevulinate. Reaction R02272.
4) 5-Aminolevulinate => Porphobilinogen. 2 5-Aminolevulinate <=> Porphobilinogen + 2 H2O (R00036, EC 4.2.1.24). Catalysed by porphobilinogen synthase: hemB (WAB15_19300).
5) Porphobilinogen => Hydroxymethylbilane. 4 Porphobilinogen + H2O <=> Hydroxymethylbilane + 4 Ammonia (R00084, EC 2.5.1.61). Catalysed by hydroxymethylbilane synthase: hemC (WAB15_00500), hemC (WAB15_19310).
6) Hydroxymethylbilane => Uroporphyrinogen III. Reaction R03165.
7) Uroporphyrinogen III => Coproporphyrinogen III. Uroporphyrinogen III <=> Coproporphyrinogen III + 4 CO2 (R03197, EC 4.1.1.37). Catalysed by uroporphyrinogen decarboxylase: hemE (WAB15_31310).
8) Coproporphyrinogen III => Protoporphyrinogen IX. Reaction R03220 or R06895.
9) Protoporphyrinogen IX => Protoporphyrin. Protoporphyrinogen IX + 3 Oxygen <=> Protoporphyrin + 3 Hydrogen peroxide (R03222, EC 1.3.3.4). Catalysed by protoporphyrinogen/coproporphyrinogen III oxidase: hemG (WAB15_31350).
10) Protoporphyrin => Heme. Reaction R00310.

[Siroheme biosynthesis, glutamyl-tRNA => siroheme (module M00846, partly present)]
1) L-Glutamyl-tRNA(Glu) => (S)-4-Amino-5-oxopentanoate. Reaction R04109.
2) (S)-4-Amino-5-oxopentanoate => 5-Aminolevulinate. Reaction R02272.
3) 5-Aminolevulinate => Porphobilinogen. Reaction R00036 (hemB), as in step 4 of module M00121.
4) Porphobilinogen => Hydroxymethylbilane. Reaction R00084 (hemC), as in step 5 of module M00121.
5) Hydroxymethylbilane => Uroporphyrinogen III. Reaction R03165.
6) Uroporphyrinogen III => Precorrin 2. 2 S-Adenosyl-L-methionine + Uroporphyrinogen III <=> 2 S-Adenosyl-L-homocysteine + Precorrin 2 (R03194, EC 2.1.1.107). Catalysed by uroporphyrin-III C-methyltransferase / precorrin-2 dehydrogenase / sirohydrochlorin ferrochelatase: cobA (WAB15_08650).
7) Precorrin 2 => Sirohydrochlorin. Precorrin 2 + NAD+ <=> Sirohydrochlorin + NADH + H+ (R03947, EC 1.3.1.76). Catalysed by uroporphyrin-III C-methyltransferase / precorrin-2 dehydrogenase / sirohydrochlorin ferrochelatase: cobA.
8) Sirohydrochlorin => Siroheme. Siroheme + 2 H+ <=> Fe2+ + Sirohydrochlorin (R02864, EC 4.99.1.4). Catalysed by uroporphyrin-III C-methyltransferase / precorrin-2 dehydrogenase / sirohydrochlorin ferrochelatase: cobA.

[Further reactions]
- Cobalt-precorrin 4 => Cobalt-precorrin 5A. Cobalt-precorrin 4 + S-Adenosyl-L-methionine <=> Cobalt-precorrin 5A + S-Adenosyl-L-homocysteine (R05810, EC 2.1.1.271). Catalysed by precorrin-4/cobalt-precorrin-4 C11-methyltransferase: cobM (WAB15_20515).
- Cobalt-dihydro-precorrin 6 => Cobalt-precorrin 7. Cobalt-dihydro-precorrin 6 + S-Adenosyl-L-methionine <=> Cobalt-precorrin 7 + S-Adenosyl-L-homocysteine + CO2 (R07774, EC 2.1.1.196). Catalysed by precorrin-6B C5,15-methyltransferase / cobalt-precorrin-6B C5,C15-methyltransferase: cbiE (WAB15_08660), cbiE (WAB15_20520).
- Cobalt-precorrin 7 => Cobalt-precorrin 8. Cobalt-precorrin 7 + S-Adenosyl-L-methionine <=> Cobalt-precorrin 8 + S-Adenosyl-L-homocysteine (R07775, EC 2.1.1.289). Catalysed by precorrin-6B C5,15-methyltransferase / cobalt-precorrin-6B C5,C15-methyltransferase: cbiE.
- Cobyrinate => Cob(II)yrinate a,c diamide. Cobyrinate + 2 L-Glutamine + 2 ATP + 2 H2O <=> Cob(II)yrinate a,c diamide + 2 L-Glutamate + 2 ADP + 2 Orthophosphate (R05815, EC 6.3.5.11). Catalysed by cobyrinic acid a,c-diamide synthase: WAB15_10665.
- Precorrin 3A => Precorrin 3B. Precorrin 3A + Oxygen + NADH + H+ <=> Precorrin 3B + NAD+ + H2O (R05217, EC 1.14.13.83). Catalysed by precorrin-3B synthase: cobG (WAB15_20455).
- Precorrin 4 => Precorrin 5. S-Adenosyl-L-methionine + Precorrin 4 <=> S-Adenosyl-L-homocysteine + Precorrin 5 (R05181, EC 2.1.1.133). Catalysed by precorrin-4/cobalt-precorrin-4 C11-methyltransferase: cobM.
- Precorrin 6Y => Precorrin 8X. 2 S-Adenosyl-L-methionine + Precorrin 6Y <=> 2 S-Adenosyl-L-homocysteine + Precorrin 8X + CO2 (R05149, EC 2.1.1.132). Catalysed by precorrin-6B C5,15-methyltransferase / cobalt-precorrin-6B C5,C15-methyltransferase: cbiE.
- Hydrogenobyrinate => Hydrogenobyrinate a,c diamide. Hydrogenobyrinate + 2 L-Glutamine + 2 ATP + 2 H2O <=> Hydrogenobyrinate a,c diamide + 2 Orthophosphate + 2 L-Glutamate + 2 ADP (R05224, EC 6.3.5.9). Catalysed by cobyrinic acid a,c-diamide synthase: WAB15_10665.
- Hydrogenobyrinate a,c diamide => Cob(II)yrinate a,c diamide. Hydrogenobyrinate a,c diamide + Cobalt ion + ATP + H2O <=> Cob(II)yrinate a,c diamide + Orthophosphate + ADP + H+ (R05227, EC 6.6.1.2). Catalysed by cobaltochelatase CobN: cobN (WAB15_20450).
- Cob(II)yrinate a,c diamide => Adenosyl cobyrinate a,c diamide. 2 ATP + 2 Cob(II)yrinate a,c diamide + [Reduced NADPH---hemoprotein reductase] <=> 2 Triphosphate + 2 Adenosyl cobyrinate a,c diamide + [Oxidized NADPH---hemoprotein reductase] (R12184, EC 2.5.1.17). Catalysed by cob(I)alamin adenosyltransferase: cobO (WAB15_10660).
- Dimethylbenzimidazole => N1-(5-Phospho-alpha-D-ribosyl)-5,6-dimethylbenzimidazole. Nicotinate D-ribonucleotide + Dimethylbenzimidazole <=> Nicotinate + N1-(5-Phospho-alpha-D-ribosyl)-5,6-dimethylbenzimidazole + H+ (R04148, EC 2.4.2.21). Catalysed by nicotinate-nucleotide--dimethylbenzimidazole phosphoribosyltransferase: cobT (WAB15_08655), cobT (WAB15_12195).
- Coproporphyrinogen III => Coproporphyrin III. Coproporphyrinogen III + 3 Oxygen <=> Coproporphyrin III + 3 Hydrogen peroxide (R04178, EC 1.3.3.15). Catalysed by protoporphyrinogen/coproporphyrinogen III oxidase: hemG.
- Cob(I)yrinate a,c diamide => Adenosyl cobyrinate a,c diamide. Cob(I)yrinate a,c diamide + ATP <=> Adenosyl cobyrinate a,c diamide + Triphosphate (R05220, EC 2.5.1.17). Catalysed by cob(I)alamin adenosyltransferase: cobO.
- Uroporphyrinogen I => Coproporphyrinogen I. Uroporphyrinogen I <=> Coproporphyrinogen I + 4 CO2 (R04972, EC 4.1.1.37). Catalysed by uroporphyrinogen decarboxylase: hemE.
- Fe2+ => Fe3+. Oxygen + 4 Fe2+ + 4 H+ <=> 4 Fe3+ + 2 H2O (R00078, EC 1.16.3.1). Catalysed by bacterioferritin: bfr (WAB15_11905).
- Cob(I)alamin => Cobamide coenzyme. ATP + Cob(I)alamin <=> Triphosphate + Cobamide coenzyme (R01492, EC 2.5.1.17). Catalysed by cob(I)alamin adenosyltransferase: cobO.
- Cobinamide => Adenosyl cobinamide. ATP + Cobinamide <=> Triphosphate + Adenosyl cobinamide (R07268, EC 2.5.1.17). Catalysed by cob(I)alamin adenosyltransferase: cobO.

[Modules complete in this genome]
- Cobalamin biosynthesis, cobyrinate a,c-diamide => cobalamin (M00122)
